EMBL GEMs Shewanella denitrificans OS217: Glycolysis / Gluconeogenesis
Organism: Shewanella denitrificans OS217
13 reactions and 18 genes.
The model file names no subsystems; reactions are grouped by the subsystem or pathway that their identifiers have in BiGG, VMH, KEGG or MetaCyc, so a group may be only a fragment of its pathway.

1. Enolase (ENO), EC 4.2.1.11
   D-Glycerate 2-phosphate <=> H2O + Phosphoenolpyruvate  (cytosol)
   Genes: WP_011495642.1

2. Pyruvate kinase (PYK), EC 2.7.1.40
   ADP + H+ + Phosphoenolpyruvate => ATP + Pyruvate  (cytosol)
   Genes: WP_011496518.1 or WP_011496722.1

3. Pyruvate dehydrogenase (PDH), EC 2.3.1.12
   CoA + NAD+ + Pyruvate => Acetyl-CoA + CO2 + NADH  (cytosol)
   Genes: (WP_011496229.1 and WP_011497799.1 and WP_011497801.1) or (WP_011497799.1 and WP_011497800.1 and WP_011497801.1)

4. Pyruvate-ferredoxin oxidoreductase (POR_syn), EC 1.2.7.1, 1.2.7.11
   CoA + Pyruvate + 2 Oxidized ferredoxin => Acetyl-CoA + CO2 + H+ + 2 Reduced ferredoxin  (cytosol)

5. Phosphoenolpyruvate synthase (PPS), EC 2.7.9.2
   ATP + H2O + Pyruvate => AMP + 2 H+ + Phosphoenolpyruvate + Phosphate  (cytosol)
   Genes: WP_011496448.1

6. Fructose-bisphosphate aldolase (FBA), EC 4.1.2.13
   D-Fructose 1,6-bisphosphate <=> Dihydroxyacetone phosphate + Glyceraldehyde 3-phosphate  (cytosol)
   Genes: WP_011495536.1

7. Triose-phosphate isomerase (TPI), EC 5.3.1.1
   Dihydroxyacetone phosphate <=> Glyceraldehyde 3-phosphate  (cytosol)
   Genes: WP_011495455.1

8. Glyceraldehyde-3-phosphate dehydrogenase (GAPD), EC 1.2.1.59
   Glyceraldehyde 3-phosphate + NAD+ + Phosphate <=> 3-Phospho-D-glyceroyl phosphate + H+ + NADH  (cytosol)
   Genes: WP_011496232.1 or WP_011496234.1 or WP_011497966.1

9. Glyceraldehyde-3-phosphate dehydrogenase (NAD(P)+) (phosphorylating) (GAPDi_nadp), EC 1.2.1.59
   3-Phospho-D-glyceroyl phosphate + H+ + NADPH => Glyceraldehyde 3-phosphate + NADP+ + Phosphate  (cytosol)
   Genes: WP_011497966.1

10. Phosphoglycerate kinase (PGK), EC 2.7.2.3
   3-Phospho-D-glycerate + ATP <=> 3-Phospho-D-glyceroyl phosphate + ADP  (cytosol)
   Genes: WP_011495535.1

11. Fructose-bisphosphatase (FBP), EC 3.1.3.11
   D-Fructose 1,6-bisphosphate + H2O => D-Fructose 6-phosphate + Phosphate  (cytosol)
   Genes: WP_011497412.1

12. Glucose-6-phosphate isomerase (PGI), EC 5.3.1.9
   D-Glucose 6-phosphate <=> D-Fructose 6-phosphate  (cytosol)
   Genes: WP_011497164.1

13. Phosphoglycerate mutase (PGM), EC 5.4.2.12
   D-Glycerate 2-phosphate <=> 3-Phospho-D-glycerate  (cytosol)
   Genes: WP_011495220.1 or WP_011498109.1

Genes: WP_011495642.1, WP_011495536.1, WP_011497412.1, WP_011496232.1, WP_011496234.1, WP_011497966.1, WP_011496229.1, WP_011497799.1, WP_011497801.1, WP_011497800.1, WP_011497164.1, WP_011495535.1, WP_011495220.1, WP_011498109.1, WP_011496448.1, WP_011496518.1, WP_011496722.1, WP_011495455.1